Organism: Rattus norvegicus (translated from human by orthology)
Modification: phosphorylation
Evidence: text mining, prediction, high-throughput screens or automatic expansion of pathway diagrams; not curated as such by hand; the effect may be indirect

Proteins and sites reported downstream:
1. Q8VIA0: Tyr696 [REACH, Sparser; PMID 27829217, 28049763]
2. Stat1: Tyr701 [REACH, Sparser; PMID 27406916]

Upstream protein: Gas6
Protein name: Growth arrest-specific protein 6